NAD(+) biosynthesis in Flagellimonas olearia

Class: Cofactor biosynthesis. Proteins placed by automatic annotation (unreviewed entries).

Sub-pathway: quinolinate from L-kynurenine
Step 1 of 3: kynurenine 3-monooxygenase (EC 1.14.13.9). Genes: kmo (DN53_06060, A0A444VHH3)
  L-kynurenine + NADPH + O2 + H(+) = 3-hydroxy-L-kynurenine + NADP(+) + H2O [RHEA:20545]
Step 2 of 3: kynureninase (EC 3.7.1.3). Genes: kynU (DN53_06020, A0A444VHH2)
  L-kynurenine + H2O = anthranilate + L-alanine + H(+) [RHEA:16813]
  3-hydroxy-L-kynurenine + H2O = 3-hydroxyanthranilate + L-alanine + H(+) [RHEA:25143]
Step 3 of 3: 3-hydroxyanthranilate 3,4-dioxygenase (EC 1.13.11.6). Genes: nbaC (DN53_09975, A0A444VNF2)
  3-hydroxyanthranilate + O2 = (2Z,4Z)-2-amino-3-carboxymuconate 6-semialdehyde [RHEA:17953]

Sub-pathway: nicotinate D-ribonucleotide from quinolinate
Step 1 of 1: nicotinate-nucleotide diphosphorylase (carboxylating) (EC 2.4.2.19). Genes: DN53_01635 (A0A444VQI7)
  nicotinate beta-D-ribonucleotide + CO2 + diphosphate = quinolinate + 5-phospho-alpha-D-ribose 1-diphosphate + 2 H(+) [RHEA:12733]

Sub-pathway: deamido-NAD(+) from nicotinate D-ribonucleotide
Step 1 of 1: nicotinate-nucleotide adenylyltransferase (EC 2.7.7.18). Genes: nadD (DN53_16560, A0A444VJ06)
  nicotinate beta-D-ribonucleotide + ATP + H(+) = deamido-NAD(+) + diphosphate [RHEA:22860]

Sub-pathway: NAD(+) from deamido-NAD(+) (ammonia route)
Step 1 of 1: NAD(+) synthase (EC 6.3.1.5). Genes: DN53_15690 (A0A444VJY1)
  deamido-NAD(+) + NH4(+) + ATP = AMP + diphosphate + NAD(+) + H(+) [RHEA:21188]
